UMP biosynthesis via salvage pathway in Streptomyces kaniharaensis

Class: Pyrimidine metabolism. Proteins placed by automatic annotation (unreviewed entries).

Sub-pathway: UMP from uracil
Step 1 of 1: uracil phosphoribosyltransferase (EC 2.4.2.9). Genes: upp (F7Q99_13870, A0A6N7KTJ2)
  UMP + diphosphate = 5-phospho-alpha-D-ribose 1-diphosphate + uracil [RHEA:13017]
